RNA processing > organelle machinery > RNA modification > C-to-U RNA editing > PPR-type RNA editing factor activities > RNA editing factor (OTP84)
Musa acuminata, MapMan bin assignment (PLAZA 5.0)

Identifier: 16.11.3.3.4.49
Parent bin: RNA processing > organelle machinery > RNA modification > C-to-U RNA editing > PPR-type RNA editing factor activities

Genes assigned to this bin (1):
- Ma08_g15220
